L-tryptophan biosynthesis in Neolewinella agarilytica

Class: Amino-acid biosynthesis. Proteins placed by automatic annotation (unreviewed entries).

Sub-pathway: L-tryptophan from chorismate
Step 2 of 5: anthranilate phosphoribosyltransferase (EC 2.4.2.18). Genes: trpD (SAMN05444359_101258, A0A1H8ZDJ0)
  N-(5-phospho-beta-D-ribosyl)anthranilate + diphosphate = 5-phospho-alpha-D-ribose 1-diphosphate + anthranilate [RHEA:11768]
Step 3 of 5: phosphoribosylanthranilate isomerase (EC 5.3.1.24). Genes: trpF (SAMN05444359_1227, A0A1H9KV76)
  N-(5-phospho-beta-D-ribosyl)anthranilate = 1-(2-carboxyphenylamino)-1-deoxy-D-ribulose 5-phosphate [RHEA:21540]
Step 4 of 5: indole-3-glycerol-phosphate synthase (EC 4.1.1.48). Genes: SAMN05444359_101259 (A0A1H8ZBL1)
  1-(2-carboxyphenylamino)-1-deoxy-D-ribulose 5-phosphate + H(+) = (1S,2R)-1-C-(indol-3-yl)glycerol 3-phosphate + CO2 + H2O [RHEA:23476]
Step 5 of 5: tryptophan synthase (EC 4.2.1.20). Genes: trpB (SAMN05444359_10536, A0A1H9CVP1), trpA (SAMN05444359_10537, A0A1H9CVW6)
  (1S,2R)-1-C-(indol-3-yl)glycerol 3-phosphate + L-serine = D-glyceraldehyde 3-phosphate + L-tryptophan + H2O [RHEA:10532]
